RNA processing > RNA surveillance > exosome complex > associated co-factor activities > exoribonuclease (Dis3/RRP44)
Anthoceros agrestis, MapMan bin assignment (PLAZA 5.0)

Identifier: 16.4.1.2.2
Parent bin: RNA processing > RNA surveillance > exosome complex > associated co-factor activities

Genes assigned to this bin (1):
- AagrBONN_evm.TU.Sc2ySwM_228.1045
